Organism: Flaviramulus BrNp1-15, genome GCF_022259695.1 (Bacteroidota); 5 of 7 orthologous groups of one pathway present.

- SsuD, Pyrimidine monooxygenase RutA (COG2141; EC 1.14.99.46): MBM09_RS09755 (WP_238673531.1, 325 aa)
- RidA, Enamine deaminase RidA (COG0251; EC 3.5.99.10): MBM09_RS05735 (WP_238675888.1, 134 aa), MBM09_RS10870 (WP_238673752.1, 126 aa)
- NfnB, Malonic semialdehyde reductase (COG0778; EC 1.1.1.298): MBM09_RS08385 (WP_238673254.1, 209 aa), MBM09_RS09750 (WP_238673530.1, 224 aa), MBM09_RS10635 (WP_238673707.1, 242 aa)
- YdfG, 3-hydroxy acid dehydrogenase (COG4221; 1.1.1.298;EC 1.1.1.381): MBM09_RS01150 (WP_238675015.1, 250 aa), MBM09_RS04230 (WP_238675612.1, 241 aa)
- RutF, NADH-flavin reductase (COG1853; EC 1.5.1.42): MBM09_RS03275 (WP_238675426.1, 289 aa), MBM09_RS11835 (WP_238673938.1, 205 aa)
Not found in this genome: PncA (COG1335), UraA (COG2233)

Pathway or system: Pyrimidine degradation.
